Organism: Fragaria vesca
Source: MapMan bin assignment (PLAZA 5.0)

Genes assigned to this bin (5):
FvH4_1g09716, FvH4_1g09717, FvH4_5g05300, FvH4_4g01210, FvH4_3g27741

MapMan bin: Secondary metabolism > terpenoids > methylerythritol phosphate (MEP) pathway > 1-deoxy-D-xylulose 5-phosphate reductase (DXR)
Identifier: 9.1.2.3
Parent bin: Secondary metabolism > terpenoids > methylerythritol phosphate (MEP) pathway
